Organism: Lotus japonicus
Source: PlantRegMap (part 1 of 5)
Method: promoter scan with the factor's binding motif, no further support

Genes with the motif in their promoter (8225):
Lj6g3v0109740, Lj0g3v0013349, Lj3g3v0950830, Lj0g3v0079569, Lj3g3v2851180, Lj0g3v0071949, Lj5g3v2244670, Lj0g3v0161559, Lj1g3v3389020, Lj0g3v0040649, Lj4g3v2524960, Lj6g3v0028870, Lj0g3v0034489, Lj6g3v0156080, Lj1g3v2838120, Lj0g3v0175129, Lj3g3v3337990, Lj0g3v0104459, Lj0g3v0084899, Lj2g3v1105290, Lj0g3v0158759, Lj2g3v0632760, Lj3g3v1876060, Lj1g3v4862920, Lj2g3v0039130,
Lj3g3v0742540, Lj0g3v0022989, Lj0g3v0058959, Lj0g3v0176389, Lj0g3v0228379, Lj2g3v1989200, Lj1g3v4551240, Lj4g3v0684250, Lj4g3v0972330, Lj5g3v0296080, Lj6g3v1093400, Lj1g3v1388150, Lj0g3v0096349, Lj4g3v3059260, Lj3g3v2719930, Lj0g3v0125019, Lj0g3v0137569, Lj0g3v0049679, Lj0g3v0102039, Lj1g3v1134160, Lj0g3v0146089, Lj0g3v0024789, Lj0g3v0001899, Lj5g3v0616160, Lj5g3v1176900,
Lj0g3v0198429, Lj5g3v2302940, Lj1g3v3764970, Lj0g3v0062999, Lj3g3v2904040, Lj1g3v2964810, Lj0g3v0010009, Lj0g3v0093819, Lj2g3v0604210, Lj0g3v0060649, Lj6g3v1967020, Lj0g3v0134379, Lj1g3v1243790, Lj4g3v0341110, Lj0g3v0071669, Lj1g3v5034700, Lj1g3v2063190, Lj1g3v3329160, Lj3g3v1393760, Lj3g3v1128980, Lj1g3v2416620, Lj6g3v0856570, Lj4g3v2824380, Lj3g3v1820540, Lj1g3v4554470,
Lj4g3v0336780, Lj2g3v1337630, Lj4g3v2742760, Lj0g3v0076509, Lj0g3v0058859, Lj2g3v0146620, Lj4g3v1881800, Lj0g3v0066179, Lj1g3v3441440, Lj3g3v2187040, Lj4g3v1895870, Lj2g3v1106410, Lj1g3v1809890, Lj4g3v0071100, Lj0g3v0004969, Lj0g3v0082519, Lj0g3v0020409, Lj5g3v1976460, Lj6g3v1201190, Lj0g3v0215209, Lj0g3v0131879, Lj4g3v2604480, Lj0g3v0094339, Lj1g3v2325620, Lj4g3v1512570,
Lj6g3v0815760, Lj1g3v3116340, Lj1g3v1289280, Lj0g3v0210819, Lj1g3v0264350, Lj0g3v0269259, Lj0g3v0013599, Lj0g3v0101949, Lj0g3v0130939, Lj2g3v1069400, Lj0g3v0174829, Lj2g3v2001820, Lj0g3v0189849, Lj3g3v2888570, Lj1g3v0705440, Lj0g3v0279809, Lj2g3v3109540, Lj0g3v0117799, Lj0g3v0043919, Lj0g3v0261969, Lj0g3v0279919, Lj0g3v0273119, Lj3g3v0139610, Lj4g3v0484240, Lj3g3v0669070,
Lj4g3v0669480, Lj4g3v3099560, Lj3g3v1953350, Lj1g3v2126220, Lj0g3v0063929, Lj5g3v1003580, Lj6g3v2192220, Lj0g3v0150539, Lj3g3v1665810, Lj0g3v0277159, Lj4g3v1388630, Lj0g3v0035319, Lj2g3v3164040, Lj1g3v0318490, Lj2g3v0345080, Lj4g3v1388440, Lj1g3v4790900, Lj3g3v0755150, Lj0g3v0095559, Lj5g3v1534560, Lj1g3v4763920, Lj0g3v0111919, Lj0g3v0090999, Lj5g3v1015790, Lj2g3v2843540,
Lj4g3v2511790, Lj0g3v0145069, Lj5g3v0526430, Lj5g3v1015440, Lj3g3v1225610, Lj3g3v1983400, Lj1g3v2626080, Lj1g3v3443730, Lj5g3v2298090, Lj3g3v1461450, Lj5g3v2257200, Lj4g3v0340850, Lj2g3v0635890, Lj4g3v2990080, Lj0g3v0084749, Lj6g3v0463420, Lj6g3v1879980, Lj5g3v1355040, Lj0g3v0157649, Lj4g3v0134610, Lj0g3v0192599, Lj5g3v0511010, Lj0g3v0159749, Lj0g3v0202369, Lj5g3v0508300,
Lj0g3v0261189, Lj4g3v2249100, Lj6g3v1826340, Lj4g3v1286120, Lj1g3v5062780, Lj1g3v3642170, Lj0g3v0239689, Lj2g3v1022500, Lj0g3v0283129, Lj5g3v1669330, Lj0g3v0024069, Lj0g3v0000229, Lj4g3v2717150, Lj2g3v2088090, Lj0g3v0161229, Lj4g3v1440930, Lj0g3v0125189.2, Lj0g3v0169739, Lj2g3v0777020, Lj0g3v0070229, Lj4g3v1037680, Lj6g3v0959370, Lj0g3v0002119, Lj0g3v0252089, Lj1g3v2295060,
Lj0g3v0043229, Lj1g3v3892390, Lj6g3v1984410, Lj0g3v0237719, Lj4g3v0398290, Lj2g3v1509550, Lj0g3v0024769, Lj5g3v1208100, Lj2g3v0462740, Lj0g3v0048879, Lj4g3v0153820, Lj4g3v1572800, Lj0g3v0038149, Lj1g3v3847480, Lj6g3v0716620, Lj0g3v0157299, Lj3g3v1061490, Lj0g3v0280719, Lj0g3v0066189, Lj3g3v2309960, Lj4g3v0633250, Lj0g3v0083369, Lj3g3v2210380, Lj0g3v0206419, Lj0g3v0156969,
Lj2g3v0346250, Lj0g3v0004699, Lj0g3v0229089, Lj2g3v2001460, Lj2g3v1002600, Lj4g3v1880990, Lj0g3v0055139, Lj6g3v1932910, Lj0g3v0067589, Lj4g3v0878860, Lj4g3v2991210, Lj4g3v0119700, Lj0g3v0279909, Lj1g3v3608400, Lj1g3v2372340, Lj1g3v0811870, Lj0g3v0019669, Lj2g3v2001570, Lj0g3v0081009, Lj3g3v1953310, Lj2g3v3007500, Lj1g3v0569360, Lj4g3v1896180, Lj3g3v0305820, Lj6g3v0290890,
Lj0g3v0277139, Lj6g3v2055760, Lj0g3v0159469, Lj3g3v0258350, Lj1g3v0785840, Lj0g3v0276489, Lj0g3v0231209, Lj1g3v3902860, Lj0g3v0158159, Lj4g3v1152960, Lj0g3v0008219, Lj5g3v2166270, Lj4g3v1632010, Lj1g3v1134030, Lj0g3v0254929, Lj1g3v0318470, Lj1g3v2250560, Lj1g3v3441400, Lj1g3v3418780, Lj5g3v0409320, Lj5g3v0868330, Lj0g3v0069649, Lj1g3v3381230, Lj0g3v0274759, Lj0g3v0163979,
Lj3g3v1592710, Lj2g3v2380100, Lj1g3v3328870, Lj1g3v2940660, Lj6g3v1065920, Lj3g3v0681770, Lj0g3v0120819, Lj0g3v0173649, Lj0g3v0057839, Lj4g3v1399880, Lj4g3v2575020, Lj3g3v3261480, Lj1g3v0465600, Lj1g3v2626230, Lj0g3v0200219, Lj0g3v0142839, Lj2g3v1277360, Lj0g3v0005259, Lj1g3v3835540, Lj6g3v0216840, Lj4g3v2020550, Lj1g3v2534870, Lj0g3v0208179, Lj6g3v0521590, Lj0g3v0090909,
Lj5g3v0391390, Lj3g3v2837410, Lj3g3v3375960, Lj0g3v0115929, Lj0g3v0045469, Lj3g3v2172620, Lj1g3v0488910, Lj1g3v0640810, Lj4g3v2249110, Lj3g3v3033190, Lj0g3v0100869, Lj6g3v1078110, Lj4g3v1107510, Lj6g3v1450740, Lj3g3v0397280, Lj6g3v1094860, Lj5g3v2013620, Lj5g3v2099750, Lj1g3v4753140, Lj4g3v2215180, Lj4g3v2666350, Lj0g3v0096319, Lj3g3v0065510, Lj1g3v4701980, Lj2g3v0912020,
Lj4g3v2819940, Lj1g3v0095120, Lj1g3v4554480, Lj0g3v0159069, Lj4g3v1881500, Lj0g3v0191659, Lj2g3v2647190, Lj2g3v2365850, Lj3g3v0824650, Lj0g3v0168699, Lj1g3v3329590, Lj0g3v0189179, Lj0g3v0229299, Lj0g3v0120319, Lj0g3v0162829, Lj1g3v3053660, Lj6g3v1969170, Lj0g3v0068069, Lj0g3v0280989, Lj4g3v0450430, Lj4g3v0654550, Lj0g3v0093809, Lj3g3v2341070, Lj3g3v1038680, Lj0g3v0022029,
Lj1g3v0270560, Lj5g3v1697850, Lj1g3v0318480, Lj2g3v1659300, Lj2g3v1574170, Lj1g3v0411390, Lj2g3v1470830, Lj5g3v0855730, Lj6g3v0920960, Lj0g3v0174949, Lj1g3v1525950, Lj4g3v1400000, Lj5g3v1427690, Lj6g3v0933520, Lj2g3v1588510, Lj2g3v1365810, Lj0g3v0003709, Lj0g3v0105389, Lj2g3v1643280, Lj2g3v1155470, Lj3g3v3752090, Lj5g3v2045440, Lj1g3v1148640, Lj1g3v4763930, Lj3g3v0950380,
Lj4g3v2140010, Lj2g3v0878950, Lj4g3v0975560, Lj5g3v1015570, Lj3g3v3689960, Lj3g3v3752290, Lj0g3v0061609, Lj3g3v0461570, Lj0g3v0198469, Lj2g3v3007440, Lj0g3v0173319, Lj0g3v0074889, Lj4g3v1288540, Lj1g3v5062520, Lj0g3v0255199, Lj1g3v0411420, Lj0g3v0275359, Lj0g3v0007479, Lj2g3v1470840, Lj0g3v0096569, Lj0g3v0004399, Lj1g3v2595920, Lj0g3v0247389, Lj3g3v0420590, Lj0g3v0056259,
Lj1g3v3944830, Lj3g3v2210440, Lj0g3v0047859, Lj6g3v1693510, Lj6g3v1319710, Lj0g3v0001539, Lj1g3v0244420, Lj6g3v1150700, Lj4g3v0484310, Lj0g3v0248609, Lj1g3v2095780, Lj1g3v3768340, Lj5g3v0433700, Lj6g3v0523820, Lj6g3v2006090, Lj0g3v0124389, Lj3g3v2515210, Lj0g3v0042759, Lj0g3v0196199, Lj2g3v0676900, Lj1g3v1316900, Lj1g3v0426420, Lj0g3v0114689, Lj0g3v0094799, Lj0g3v0079019,
Lj5g3v1003970, Lj4g3v1785880, Lj0g3v0106229, Lj6g3v1538060, Lj1g3v0416130, Lj5g3v1452340, Lj6g3v1787880, Lj0g3v0130899, Lj0g3v0147039, Lj6g3v0084310, Lj2g3v1599670, Lj0g3v0065209, Lj3g3v2887130, Lj4g3v1327430, Lj4g3v2017250, Lj2g3v2736580, Lj0g3v0077699, Lj1g3v3078350, Lj1g3v3116420, Lj3g3v2992360, Lj5g3v0875440, Lj1g3v4753010, Lj1g3v2405430, Lj5g3v1914050, Lj3g3v2904060,
Lj5g3v1973390, Lj0g3v0219309, Lj2g3v1349120, Lj0g3v0115109, Lj4g3v1329910, Lj4g3v0998910, Lj0g3v0192449, Lj3g3v0424210, Lj3g3v1876210, Lj1g3v3063830, Lj3g3v0014450, Lj1g3v5062480, Lj3g3v1631750, Lj2g3v0345090, Lj6g3v0870200, Lj0g3v0188759, Lj3g3v0461220, Lj1g3v1788360, Lj6g3v0919900, Lj0g3v0013919, Lj0g3v0170769, Lj2g3v1108490, Lj5g3v1014950, Lj0g3v0217259, Lj4g3v1389420,
Lj2g3v0739600, Lj1g3v2580610, Lj2g3v1984800, Lj0g3v0288549, Lj0g3v0102819, Lj0g3v0046719, Lj1g3v4728940, Lj0g3v0165679, Lj0g3v0236159, Lj2g3v2661510, Lj0g3v0189199, Lj1g3v0841540, Lj2g3v1277560, Lj3g3v2693340, Lj1g3v0415730, Lj4g3v1286170, Lj2g3v1644350, Lj1g3v3833570, Lj0g3v0175189, Lj2g3v1802020, Lj4g3v2172550, Lj0g3v0126899, Lj0g3v0228799, Lj0g3v0004349, Lj1g3v2126100,
Lj0g3v0061419, Lj6g3v0561850, Lj3g3v0755130, Lj1g3v3891860, Lj2g3v2878320, Lj1g3v4764640, Lj5g3v0197030, Lj0g3v0105499, Lj5g3v1671380, Lj4g3v1539310, Lj0g3v0208099, Lj0g3v0176059, Lj2g3v2326310, Lj4g3v0137730, Lj2g3v1403800, Lj6g3v0920060, Lj0g3v0178819, Lj0g3v0206829, Lj1g3v2295220, Lj0g3v0005339, Lj0g3v0042089, Lj0g3v0272919, Lj0g3v0244079, Lj6g3v0204690, Lj3g3v0824920,
Lj0g3v0212309, Lj3g3v1297030, Lj0g3v0265739, Lj2g3v2586670, Lj1g3v2611540, Lj4g3v0510080, Lj4g3v0524580, Lj3g3v3511330, Lj6g3v0315140, Lj3g3v3056830, Lj4g3v2523910, Lj0g3v0151649, Lj0g3v0265259, Lj0g3v0242309, Lj5g3v1671390, Lj1g3v4804120, Lj1g3v2924190, Lj5g3v0293840, Lj3g3v2247040, Lj6g3v2043280, Lj0g3v0035799, Lj0g3v0183479, Lj5g3v0521130, Lj5g3v1314600, Lj0g3v0248069,
Lj3g3v0966260, Lj2g3v1266130, Lj0g3v0154289, Lj0g3v0235119, Lj0g3v0048459, Lj1g3v4753250, Lj5g3v2060930, Lj0g3v0120349, Lj0g3v0004769, Lj0g3v0260289, Lj0g3v0086279, Lj3g3v3336330, Lj1g3v1785430, Lj4g3v0338010, Lj0g3v0239119, Lj0g3v0284589, Lj1g3v1318290, Lj4g3v2917670, Lj1g3v1148650, Lj0g3v0074789, Lj4g3v2630960, Lj0g3v0172599, Lj0g3v0186889, Lj0g3v0286629, Lj0g3v0225769,
Lj4g3v1720870, Lj5g3v2013820, Lj4g3v2176090, Lj0g3v0104149, Lj5g3v0710870, Lj0g3v0222609, Lj5g3v2166260, Lj0g3v0001649, Lj4g3v1881000, Lj0g3v0158989, Lj1g3v4288760, Lj0g3v0235029, Lj2g3v1600980, Lj0g3v0225979, Lj6g3v1995810, Lj4g3v0281020, Lj0g3v0269399, Lj5g3v1864530, Lj0g3v0100849, Lj4g3v2846360, Lj0g3v0207009, Lj3g3v1011080, Lj5g3v0890560, Lj5g3v0529100, Lj4g3v0867470,
Lj0g3v0120929, Lj0g3v0147699, Lj0g3v0239599, Lj3g3v0397160, Lj3g3v1062580, Lj0g3v0094329, Lj0g3v0072009, Lj6g3v0574990, Lj0g3v0165729, Lj4g3v3015240, Lj3g3v3363050, Lj0g3v0235339, Lj0g3v0057649, Lj2g3v1550110, Lj0g3v0003559, Lj1g3v4578520, Lj0g3v0238029, Lj0g3v0238019, Lj5g3v0508060, Lj0g3v0056449, Lj0g3v0259099, Lj0g3v0105989, Lj0g3v0068459, Lj0g3v0242469, Lj2g3v0276660,
Lj0g3v0259939, Lj1g3v2657200, Lj0g3v0115359, Lj3g3v1407390, Lj0g3v0196179, Lj0g3v0024239, Lj4g3v0244180, Lj0g3v0199789, Lj0g3v0265329, Lj1g3v4447090, Lj2g3v0776840, Lj2g3v0836950, Lj3g3v3755430, Lj3g3v3690090, Lj6g3v1918230, Lj5g3v0616410, Lj5g3v0615360, Lj3g3v0488380, Lj4g3v1314840, Lj1g3v3750620, Lj0g3v0068619, Lj6g3v1078160, Lj1g3v2512710, Lj0g3v0132439, Lj5g3v0309130,
Lj6g3v0925720, Lj1g3v4578650, Lj0g3v0171489, Lj0g3v0042969, Lj6g3v2275160, Lj0g3v0141989, Lj4g3v2215290, Lj0g3v0207729, Lj0g3v0207099, Lj6g3v0815690, Lj5g3v1808060, Lj1g3v3944900, Lj4g3v0668150, Lj0g3v0107339, Lj2g3v3224250, Lj3g3v0684940, Lj1g3v1382060, Lj3g3v1410700, Lj0g3v0118889, Lj3g3v0424070, Lj5g3v0553260, Lj0g3v0276499, Lj0g3v0005509, Lj3g3v0662780, Lj0g3v0142009,
Lj4g3v1499370, Lj0g3v0285269, Lj0g3v0242059, Lj0g3v0132079, Lj1g3v1500500, Lj0g3v0019329, Lj2g3v0000060, Lj5g3v1774580, Lj1g3v3597070, Lj0g3v0263589, Lj1g3v3330310, Lj0g3v0133119, Lj6g3v2158590, Lj4g3v2023980, Lj5g3v1548760, Lj2g3v1669700, Lj1g3v3553760, Lj1g3v0261830, Lj5g3v0308890, Lj6g3v0778590, Lj6g3v0937040, Lj6g3v1093410, Lj6g3v0184210, Lj2g3v1155250, Lj0g3v0186689,
Lj2g3v2843570, Lj2g3v0358520, Lj0g3v0282709, Lj0g3v0050059, Lj4g3v3113310, Lj0g3v0287269, Lj0g3v0116419, Lj2g3v0911790, Lj4g3v2528140, Lj0g3v0282259, Lj3g3v0463510, Lj4g3v3114770, Lj4g3v0669510, Lj1g3v1385160, Lj0g3v0276839, Lj0g3v0193229, Lj4g3v2604200, Lj2g3v1647940, Lj1g3v4730360, Lj2g3v1192900, Lj4g3v0119850, Lj0g3v0010989, Lj6g3v0792110, Lj0g3v0091189, Lj0g3v0082199,
Lj4g3v1897830, Lj2g3v1022620, Lj0g3v0137139, Lj1g3v1968360, Lj0g3v0163409, Lj1g3v1784260, Lj0g3v0142799, Lj0g3v0017409, Lj6g3v1879960, Lj2g3v2089780, Lj0g3v0234729, Lj0g3v0147399, Lj0g3v0102889, Lj0g3v0228809, Lj0g3v0284599, Lj4g3v0451270, Lj1g3v4668090, Lj2g3v1805140, Lj0g3v0254259, Lj0g3v0060639, Lj1g3v4764720, Lj3g3v2993390, Lj1g3v2862520, Lj3g3v1603890, Lj0g3v0228469,
Lj3g3v2484070, Lj3g3v0895910, Lj0g3v0201819, Lj0g3v0014519, Lj0g3v0285409, Lj0g3v0275759, Lj5g3v2146940, Lj4g3v2819910, Lj3g3v0042060, Lj6g3v1880010, Lj0g3v0035509, Lj6g3v0433900, Lj4g3v1107790, Lj0g3v0022859, Lj0g3v0022969, Lj4g3v1427530, Lj0g3v0252389, Lj1g3v4863100, Lj0g3v0116629, Lj2g3v2336360, Lj0g3v0271589, Lj0g3v0086019, Lj4g3v1223740, Lj4g3v3093970, Lj0g3v0111139,
Lj4g3v2121650, Lj0g3v0058559, Lj1g3v2535000, Lj6g3v2078170, Lj2g3v0205830, Lj4g3v1335380, Lj5g3v1697570, Lj0g3v0077649, Lj1g3v4806360, Lj5g3v0526540, Lj6g3v0486210, Lj0g3v0003509, Lj1g3v4528530, Lj0g3v0014529, Lj2g3v0088970, Lj0g3v0057809, Lj1g3v5062710, Lj0g3v0194409, Lj0g3v0168559, Lj1g3v1147520, Lj1g3v4515970, Lj0g3v0131569, Lj0g3v0143019, Lj0g3v0125259, Lj0g3v0130419,
Lj4g3v0912460, Lj1g3v4202340, Lj3g3v1983380, Lj0g3v0208189, Lj3g3v2738610, Lj1g3v3981490, Lj0g3v0222669, Lj3g3v2664380, Lj1g3v0246820, Lj4g3v2690750, Lj2g3v2904610, Lj4g3v1983510, Lj3g3v0429400, Lj5g3v0626620, Lj0g3v0055859, Lj5g3v0294890, Lj5g3v1206700, Lj1g3v2446020, Lj1g3v3404520, Lj2g3v1599840, Lj1g3v0244460, Lj1g3v4528720, Lj4g3v2267600, Lj3g3v2906200, Lj1g3v1686720,
Lj3g3v0766000, Lj0g3v0217739, Lj4g3v0879060, Lj5g3v2297870, Lj0g3v0019429, Lj0g3v0278139, Lj0g3v0259309, Lj1g3v2035240, Lj5g3v1004290, Lj0g3v0100339, Lj3g3v2888240, Lj0g3v0072919, Lj1g3v4565050, Lj0g3v0123109, Lj0g3v0007319, Lj3g3v1581530, Lj0g3v0110969, Lj0g3v0227649, Lj4g3v0286090, Lj0g3v0112749, Lj0g3v0079459, Lj1g3v4554460, Lj0g3v0255229, Lj1g3v0050890, Lj0g3v0180429,
Lj1g3v1387010, Lj0g3v0154399, Lj2g3v1068310, Lj1g3v1222460, Lj0g3v0018929, Lj4g3v1881280, Lj0g3v0193159, Lj3g3v2985020, Lj3g3v3336320, Lj2g3v1024200, Lj0g3v0169389, Lj6g3v1468260, Lj0g3v0011499, Lj1g3v2036400, Lj0g3v0193669, Lj0g3v0256679, Lj0g3v0078539, Lj6g3v0468400, Lj1g3v0411430, Lj4g3v0341160, Lj2g3v3339020, Lj1g3v1222550, Lj1g3v0984410, Lj3g3v1981150, Lj1g3v4093380,
Lj2g3v1902100, Lj0g3v0009199, Lj3g3v1906550, Lj0g3v0219409, Lj6g3v1067110, Lj0g3v0177609, Lj1g3v5062660, Lj0g3v0138489, Lj4g3v2093650, Lj6g3v2169710, Lj3g3v0948910, Lj0g3v0199839, Lj4g3v0631050, Lj5g3v1939440, Lj1g3v3608330, Lj0g3v0125979, Lj0g3v0078249, Lj5g3v0962750, Lj0g3v0078789, Lj0g3v0221109, Lj6g3v0933480, Lj3g3v3016580, Lj4g3v0423030, Lj3g3v0592190, Lj1g3v1649030,
Lj6g3v0528540, Lj0g3v0081749, Lj1g3v4288710, Lj3g3v0275780, Lj0g3v0088929, Lj4g3v2691860, Lj0g3v0005799, Lj1g3v1815530, Lj0g3v0138689, Lj2g3v0402990, Lj4g3v0450620, Lj6g3v0523920, Lj0g3v0032689, Lj1g3v2295230, Lj1g3v4955230, Lj1g3v3641850, Lj5g3v0670490, Lj0g3v0254509, Lj2g3v1968200, Lj4g3v0200150, Lj0g3v0006559, Lj2g3v1659270, Lj1g3v3992550, Lj2g3v3337440, Lj6g3v2271040,
Lj2g3v2256380, Lj0g3v0139179, Lj0g3v0192019, Lj0g3v0200659, Lj4g3v1273910, Lj2g3v0856490, Lj6g3v1966440, Lj1g3v1480640, Lj0g3v0255719, Lj0g3v0272949, Lj1g3v2682510, Lj6g3v1077680, Lj5g3v1484550, Lj2g3v2125570, Lj0g3v0127219, Lj3g3v0421660, Lj0g3v0269119, Lj0g3v0084469, Lj0g3v0241739, Lj1g3v4763550, Lj1g3v2124750, Lj0g3v0207719, Lj3g3v0630350, Lj4g3v1154480, Lj0g3v0171969,
Lj4g3v2215050, Lj5g3v0155470, Lj0g3v0064489, Lj5g3v2099710, Lj0g3v0193089, Lj2g3v0621720, Lj0g3v0197789, Lj5g3v1174290, Lj0g3v0010839, Lj3g3v0290480, Lj6g3v1692890, Lj0g3v0206759, Lj1g3v0130050, Lj3g3v0718320, Lj4g3v0668290, Lj5g3v0659780, Lj1g3v4578640, Lj0g3v0287139, Lj3g3v3006150, Lj5g3v1222620, Lj4g3v2978970, Lj4g3v2728260, Lj3g3v1834220, Lj0g3v0277299, Lj2g3v0604380,
Lj5g3v0321370, Lj4g3v0510290, Lj4g3v0877630, Lj1g3v4680340, Lj2g3v3281270, Lj0g3v0075409, Lj0g3v0245679, Lj0g3v0061429, Lj0g3v0039809, Lj0g3v0175009, Lj0g3v0034979, Lj4g3v0336410, Lj0g3v0184049, Lj1g3v5034530, Lj5g3v1015580, Lj1g3v0049870, Lj0g3v0234399, Lj0g3v0287459, Lj0g3v0180499, Lj0g3v0107069, Lj2g3v1014210, Lj2g3v0636340, Lj1g3v4690390, Lj0g3v0108759, Lj0g3v0100919,
Lj5g3v0890580, Lj1g3v0786220, Lj5g3v0528900, Lj2g3v2974850, Lj0g3v0270879, Lj0g3v0110509, Lj1g3v1290520, Lj0g3v0181569, Lj3g3v3640150, Lj0g3v0218829, Lj0g3v0189979, Lj0g3v0080959, Lj0g3v0154659, Lj0g3v0011209, Lj5g3v2151520, Lj2g3v1014130, Lj0g3v0286099, Lj3g3v0324650, Lj1g3v4093310, Lj2g3v2279580, Lj4g3v0450110, Lj3g3v1770710, Lj2g3v0781620, Lj0g3v0127389, Lj3g3v1182380,
Lj5g3v2182560, Lj3g3v0394870, Lj3g3v1297230, Lj0g3v0061199, Lj5g3v0369970, Lj4g3v2803790, Lj0g3v0231759, Lj1g3v4538820, Lj2g3v1659290, Lj0g3v0172729, Lj3g3v1295950, Lj0g3v0126019, Lj0g3v0198529, Lj0g3v0081269, Lj5g3v0539850, Lj0g3v0100269, Lj1g3v3369930, Lj5g3v2088330, Lj0g3v0132339, Lj0g3v0269249, Lj0g3v0198269, Lj1g3v1548730, Lj4g3v0485410, Lj0g3v0262679, Lj0g3v0259889,
Lj1g3v0385430, Lj3g3v2861380, Lj3g3v3527540, Lj1g3v3446330, Lj1g3v4404370, Lj3g3v0895900, Lj2g3v3337490, Lj2g3v3318860, Lj1g3v4141680, Lj0g3v0034109, Lj4g3v0620560, Lj0g3v0068059, Lj6g3v1776630, Lj4g3v0686560, Lj5g3v0855860, Lj2g3v0636910, Lj4g3v1202210, Lj0g3v0090979, Lj5g3v2166220, Lj0g3v0264979, Lj3g3v1293360, Lj3g3v1876220, Lj3g3v0708090, Lj0g3v0013399, Lj0g3v0016339,
Lj1g3v1079440, Lj1g3v2726040, Lj6g3v1443360, Lj4g3v0341130, Lj0g3v0003419, Lj1g3v4382280, Lj0g3v0049419, Lj3g3v2576510, Lj4g3v1097270, Lj6g3v2044510, Lj3g3v0548520, Lj0g3v0231899, Lj3g3v0381680, Lj5g3v2099700, Lj0g3v0186089, Lj5g3v1552110, Lj2g3v1647880, Lj4g3v2215150, Lj0g3v0024799, Lj3g3v0201910, Lj0g3v0217359, Lj5g3v1129520, Lj0g3v0169029, Lj1g3v1638650, Lj0g3v0087379,
Lj0g3v0225929, Lj6g3v1313050, Lj1g3v3244510, Lj3g3v2038590, Lj1g3v4446740, Lj3g3v2027420, Lj5g3v0712320, Lj5g3v1131880, Lj4g3v1440780, Lj0g3v0185489, Lj1g3v3948260, Lj0g3v0019319, Lj3g3v2664340, Lj2g3v1643260, Lj6g3v0468520, Lj3g3v2210340, Lj6g3v2203730, Lj0g3v0069039, Lj5g3v0108710, Lj2g3v1802030, Lj1g3v1788100, Lj0g3v0080169, Lj3g3v0744810, Lj1g3v2980330, Lj0g3v0090389,
Lj0g3v0259079, Lj5g3v1371540, Lj4g3v0758350, Lj1g3v4647630, Lj5g3v2179920, Lj5g3v1533510, Lj6g3v0484070, Lj4g3v2715930, Lj4g3v0166090, Lj3g3v2443260, Lj1g3v4139590, Lj6g3v1898110, Lj3g3v1528060, Lj5g3v1004090, Lj0g3v0193289, Lj6g3v0468290, Lj0g3v0061399, Lj4g3v0962290, Lj1g3v4154920, Lj0g3v0038299, Lj1g3v0052490, Lj4g3v0770870, Lj1g3v3218120, Lj1g3v0112730, Lj1g3v3902530,
Lj0g3v0185749, Lj2g3v1415120, Lj5g3v0705410, Lj1g3v4615510, Lj4g3v0769750, Lj4g3v1303730, Lj0g3v0215369, Lj4g3v2951170, Lj4g3v0575600, Lj4g3v0166160, Lj0g3v0092369, Lj1g3v1720120, Lj2g3v1196320, Lj0g3v0193489, Lj1g3v2842340, Lj0g3v0181289, Lj5g3v0615940, Lj2g3v0636920, Lj0g3v0259639, Lj1g3v0589850, Lj1g3v4763940, Lj0g3v0246559, Lj6g3v0647470, Lj6g3v0527270, Lj5g3v0615140,
Lj2g3v0621380, Lj1g3v0112990, Lj0g3v0040369, Lj4g3v1366850, Lj0g3v0146589, Lj0g3v0223919, Lj0g3v0067899, Lj0g3v0261599, Lj0g3v0045259, Lj1g3v3314180, Lj0g3v0230219, Lj5g3v0975280, Lj6g3v0647490, Lj0g3v0021609, Lj1g3v2625920, Lj0g3v0003579, Lj0g3v0199119, Lj3g3v0488440, Lj0g3v0163059, Lj0g3v0099629, Lj1g3v5062370, Lj1g3v3392220, Lj3g3v3056690, Lj6g3v1177320, Lj0g3v0276459,
Lj6g3v0931320, Lj5g3v0724730, Lj0g3v0058459, Lj0g3v0119029, Lj2g3v1196510, Lj2g3v2472500, Lj0g3v0253599, Lj5g3v1015240, Lj3g3v1404150, Lj0g3v0039269, Lj5g3v0875930, Lj0g3v0221289, Lj0g3v0082929, Lj3g3v3314930, Lj3g3v0787270, Lj2g3v3224240, Lj0g3v0140589, Lj0g3v0088189, Lj1g3v5034510, Lj0g3v0067449, Lj0g3v0237399, Lj1g3v0911980, Lj6g3v2259910, Lj3g3v3711310, Lj4g3v0462640,
Lj3g3v1855370, Lj4g3v1474150, Lj1g3v2326680, Lj5g3v1817300, Lj4g3v0450370, Lj5g3v0817400, Lj5g3v0279370, Lj0g3v0116709, Lj6g3v1239570, Lj4g3v2916480, Lj1g3v1183480, Lj4g3v0462520, Lj2g3v2599940, Lj0g3v0032269, Lj3g3v1182340, Lj5g3v2045770, Lj0g3v0118109, Lj0g3v0096339, Lj1g3v3943520, Lj0g3v0242779, Lj4g3v2860610, Lj4g3v1748320, Lj1g3v4435440, Lj1g3v0246810, Lj2g3v1982930,
Lj3g3v3235420, Lj0g3v0109609, Lj2g3v1467780, Lj1g3v4251200, Lj1g3v4763740, Lj0g3v0181679, Lj1g3v0604880, Lj6g3v1676430, Lj2g3v1705450, Lj5g3v0838850, Lj3g3v3056800, Lj5g3v1003730, Lj2g3v1024240, Lj2g3v1801900, Lj3g3v3654520, Lj2g3v0779480, Lj3g3v0275740, Lj0g3v0124539, Lj1g3v1648820, Lj0g3v0186899, Lj3g3v1773040, Lj3g3v2851190, Lj4g3v0445490, Lj0g3v0002759, Lj3g3v2576820,
Lj1g3v4955240, Lj1g3v3172190, Lj1g3v4779500, Lj0g3v0031879, Lj0g3v0144179, Lj4g3v1086110, Lj2g3v0878960, Lj1g3v1385150, Lj1g3v1289040, Lj0g3v0224649, Lj3g3v0460970, Lj0g3v0114109, Lj3g3v0937900, Lj4g3v0341150, Lj1g3v1787640, Lj2g3v0740640, Lj5g3v1015480, Lj1g3v2584500, Lj3g3v3510290, Lj1g3v1638750, Lj0g3v0142339, Lj3g3v3451370, Lj0g3v0124949, Lj1g3v0203190, Lj0g3v0073229,
Lj0g3v0075129, Lj6g3v0727870, Lj3g3v1820810, Lj5g3v0975610, Lj3g3v2887120, Lj1g3v4694370, Lj4g3v1335360, Lj4g3v2573960, Lj1g3v2035060, Lj0g3v0159119, Lj3g3v1507380, Lj5g3v0657140, Lj0g3v0260369, Lj4g3v1333640, Lj0g3v0282469, Lj0g3v0228209, Lj0g3v0158699, Lj1g3v2372360, Lj0g3v0247489, Lj1g3v5062600, Lj5g3v2244900, Lj4g3v2191460, Lj2g3v3034010, Lj4g3v2527070, Lj2g3v1588520,
Lj0g3v0192609, Lj5g3v0466010, Lj2g3v0276570, Lj5g3v0804070, Lj0g3v0181039, Lj5g3v1817270, Lj4g3v2692470, Lj4g3v2742920, Lj2g3v0907480, Lj5g3v0290710, Lj0g3v0003119, Lj0g3v0109669, Lj0g3v0093249, Lj0g3v0161689, Lj0g3v0268659, Lj4g3v0949950, Lj0g3v0023569, Lj3g3v0744680, Lj3g3v0755820, Lj5g3v2099670, Lj3g3v2576940, Lj3g3v2054390, Lj0g3v0016939, Lj1g3v0786340, Lj3g3v0095860,
Lj1g3v4808800, Lj1g3v0682850.5, Lj3g3v3337390, Lj1g3v1386450, Lj4g3v0177650, Lj0g3v0070899, Lj0g3v0202529, Lj2g3v1988760, Lj0g3v0086599, Lj3g3v0719880, Lj3g3v3118700, Lj0g3v0018959, Lj0g3v0006579, Lj0g3v0073769, Lj0g3v0125319, Lj1g3v4317700, Lj0g3v0085049, Lj5g3v0868280, Lj4g3v0744850, Lj0g3v0014739, Lj0g3v0170449, Lj1g3v3329280, Lj3g3v2210330, Lj0g3v0000319, Lj0g3v0286489,
Lj4g3v1881870, Lj0g3v0223089, Lj6g3v1052410, Lj1g3v0526530, Lj0g3v0257649, Lj4g3v1983670, Lj4g3v3113870, Lj2g3v2902520, Lj5g3v0526580, Lj0g3v0210299, Lj0g3v0016999, Lj5g3v2179800, Lj1g3v3716960, Lj1g3v0364100, Lj0g3v0071239, Lj0g3v0096049, Lj3g3v2575780, Lj0g3v0132899, Lj0g3v0143519, Lj0g3v0263039, Lj1g3v3444140, Lj0g3v0194179, Lj1g3v4698640, Lj0g3v0080769, Lj1g3v5058310,
Lj0g3v0199889, Lj0g3v0063159, Lj2g3v1647670, Lj0g3v0286139, Lj4g3v2401100, Lj4g3v3114570, Lj0g3v0231449, Lj1g3v3384670, Lj6g3v2218340, Lj0g3v0122019, Lj1g3v1079370, Lj4g3v0244090, Lj1g3v0913250, Lj3g3v0950420, Lj4g3v1539380, Lj0g3v0236609, Lj4g3v2225660, Lj0g3v0253889, Lj1g3v5062570, Lj0g3v0266139, Lj3g3v1075090, Lj0g3v0067889, Lj0g3v0039319, Lj3g3v1314930, Lj3g3v0823580,
Lj4g3v2603780, Lj0g3v0167269, Lj6g3v0450090, Lj0g3v0242939, Lj0g3v0091129, Lj0g3v0222359, Lj0g3v0034389, Lj5g3v1208440, Lj1g3v2927350, Lj6g3v1786780, Lj1g3v4931270, Lj5g3v1204480, Lj3g3v0461070, Lj3g3v0684930, Lj0g3v0101039, Lj2g3v2351570, Lj0g3v0239589, Lj2g3v1375540, Lj2g3v1989180, Lj0g3v0199579, Lj0g3v0001549, Lj0g3v0231159, Lj1g3v0569310, Lj0g3v0134159, Lj6g3v1515930,
Lj0g3v0228059, Lj1g3v2082100, Lj1g3v2627460, Lj0g3v0243629, Lj1g3v2610290, Lj6g3v2043190, Lj1g3v1498450, Lj6g3v0393240, Lj3g3v0730380, Lj3g3v1906470, Lj4g3v0070940, Lj0g3v0002519, Lj0g3v0016369, Lj0g3v0015019, Lj3g3v3639560, Lj1g3v4287690, Lj4g3v2249020, Lj5g3v0681030, Lj0g3v0191459, Lj4g3v1335400, Lj4g3v1330530, Lj1g3v4917420, Lj1g3v1316890, Lj0g3v0024019, Lj2g3v2376960,
Lj2g3v1012900, Lj0g3v0100349, Lj1g3v4815440, Lj1g3v2822810, Lj1g3v3023790, Lj4g3v0200180, Lj0g3v0036219, Lj4g3v3099500, Lj2g3v3209740, Lj1g3v4565000, Lj0g3v0085629, Lj4g3v0758190, Lj1g3v3929300, Lj0g3v0079559, Lj0g3v0188189, Lj0g3v0096359, Lj5g3v2166030, Lj3g3v0127210, Lj2g3v2661520, Lj0g3v0075029, Lj0g3v0243029, Lj1g3v0592110, Lj0g3v0000299, Lj1g3v2450180, Lj0g3v0103779,
Lj6g3v0607180, Lj1g3v0984160, Lj5g3v1326730, Lj1g3v3641890, Lj0g3v0191549, Lj0g3v0043519, Lj0g3v0179769, Lj0g3v0260139, Lj3g3v2735070, Lj0g3v0103409, Lj0g3v0017359, Lj3g3v3006200, Lj0g3v0106389, Lj5g3v1207950, Lj5g3v2013710, Lj3g3v0883710, Lj2g3v1014260, Lj0g3v0024429, Lj1g3v2807940, Lj0g3v0075599, Lj1g3v3904490, Lj1g3v4753230, Lj4g3v1333360, Lj0g3v0076109, Lj4g3v0633260,
Lj1g3v3557030, Lj3g3v3085790, Lj3g3v2003930, Lj1g3v1787990, Lj6g3v1089020, Lj4g3v1399950, Lj3g3v0669080, Lj5g3v0615860, Lj4g3v0654310, Lj2g3v0249980, Lj2g3v1984670, Lj0g3v0122709, Lj2g3v1549970, Lj0g3v0010719, Lj3g3v2693020, Lj0g3v0271199, Lj4g3v1586950, Lj0g3v0129499, Lj0g3v0231849, Lj1g3v1183560, Lj5g3v1401610, Lj0g3v0002189, Lj0g3v0119599, Lj0g3v0012329, Lj3g3v2886950,
Lj0g3v0278669, Lj3g3v1411760, Lj2g3v3108450, Lj5g3v1129660, Lj3g3v0599560, Lj2g3v1425550, Lj0g3v0242799, Lj1g3v3330170, Lj6g3v1514880, Lj3g3v2577070, Lj2g3v1155640, Lj0g3v0196729, Lj3g3v1407340, Lj3g3v3154020, Lj2g3v0308650, Lj0g3v0163919, Lj5g3v1208390, Lj2g3v2902420, Lj0g3v0227059, Lj5g3v1697520, Lj0g3v0079489, Lj3g3v2575550.3, Lj2g3v1014300, Lj2g3v1987530, Lj0g3v0193719,
Lj3g3v1993910, Lj0g3v0040319, Lj0g3v0170439, Lj3g3v2236890, Lj2g3v2844820, Lj2g3v1520900, Lj3g3v2741820, Lj5g3v0411350, Lj6g3v1138580, Lj0g3v0111989, Lj0g3v0145719, Lj0g3v0263969, Lj3g3v3613600, Lj0g3v0170969, Lj6g3v0433940, Lj1g3v1091160, Lj5g3v1530040, Lj0g3v0090559, Lj1g3v1388140, Lj0g3v0241799, Lj5g3v1187050, Lj2g3v0812020, Lj1g3v2253660, Lj0g3v0282879, Lj2g3v0635700,
Lj1g3v4955050, Lj0g3v0261879, Lj0g3v0247499, Lj1g3v4434220, Lj1g3v3847150, Lj0g3v0254199, Lj0g3v0124639, Lj2g3v2002320, Lj4g3v1130570, Lj4g3v1218320, Lj4g3v0879180, Lj5g3v1426470, Lj3g3v0429210, Lj4g3v1217150, Lj1g3v4450500, Lj1g3v3556880, Lj4g3v0867530, Lj4g3v2785670, Lj2g3v1574250, Lj0g3v0219559, Lj0g3v0166889, Lj0g3v0189659, Lj0g3v0256049, Lj6g3v1078420, Lj0g3v0183979,
Lj1g3v4790770, Lj4g3v3113250, Lj1g3v4303230, Lj2g3v2002710, Lj0g3v0106399, Lj5g3v0626500, Lj3g3v2661930, Lj4g3v1202060, Lj4g3v3099180, Lj2g3v0091190, Lj2g3v3317710, Lj1g3v4875700, Lj2g3v0345100, Lj0g3v0056859, Lj3g3v1297210, Lj0g3v0163749, Lj0g3v0265929, Lj5g3v1415240, Lj2g3v3315630, Lj6g3v1463990, Lj6g3v0635200, Lj6g3v0523950, Lj5g3v1014940, Lj0g3v0198779, Lj0g3v0023429,
Lj0g3v0204419, Lj0g3v0105619, Lj0g3v0265029, Lj0g3v0278899, Lj0g3v0022019, Lj2g3v0621490, Lj2g3v0783700, Lj1g3v3608370, Lj5g3v1913750, Lj1g3v3847180, Lj0g3v0059309, Lj1g3v0049860, Lj6g3v2171780, Lj4g3v1215000, Lj0g3v0092069, Lj1g3v1464160, Lj4g3v1647690, Lj3g3v2851370, Lj0g3v0164779, Lj0g3v0144449, Lj0g3v0266659, Lj1g3v2447060, Lj2g3v3107370, Lj0g3v0141319, Lj3g3v3690070,
Lj3g3v2038570, Lj0g3v0148769, Lj6g3v0184240, Lj0g3v0069939, Lj6g3v1790930, Lj0g3v0086759, Lj3g3v3107610, Lj3g3v2027500, Lj0g3v0279569, Lj0g3v0252579, Lj0g3v0221429, Lj0g3v0048469, Lj4g3v0669820, Lj0g3v0250389, Lj6g3v1333240, Lj1g3v4863140, Lj2g3v0636200, Lj5g3v1004390, Lj0g3v0098009, Lj3g3v2310000, Lj0g3v0070249, Lj0g3v0102309, Lj0g3v0215629, Lj2g3v0304350, Lj0g3v0011459,
Lj4g3v0336470, Lj3g3v0428930, Lj2g3v0632660, Lj6g3v0484050, Lj1g3v1008890, Lj0g3v0130289, Lj0g3v0139409, Lj4g3v2406430, Lj2g3v2661790, Lj1g3v0841550, Lj1g3v2953520, Lj2g3v2002520, Lj1g3v0841570, Lj0g3v0143809, Lj0g3v0258879, Lj3g3v3639850, Lj1g3v5060470, Lj4g3v2655220, Lj0g3v0101559, Lj6g3v2206920, Lj2g3v1069200, Lj1g3v4575240, Lj1g3v4226630, Lj2g3v1728760, Lj5g3v2183650,
Lj4g3v1286080, Lj4g3v0153780, Lj1g3v1222560, Lj0g3v0220769, Lj1g3v3329570, Lj5g3v1341910, Lj2g3v0635710, Lj3g3v2532280, Lj4g3v2034050, Lj5g3v1073850, Lj0g3v0235629, Lj2g3v1455190, Lj4g3v1213500, Lj1g3v2141040, Lj0g3v0078759, Lj0g3v0152279, Lj5g3v1014740, Lj4g3v0473510, Lj1g3v4692960, Lj0g3v0196389, Lj1g3v3029350, Lj0g3v0132139, Lj5g3v0692300, Lj1g3v0250080, Lj4g3v2604240,
Lj0g3v0182019, Lj4g3v2376220, Lj3g3v0429450, Lj1g3v0426430, Lj1g3v3641980, Lj2g3v1022140, Lj0g3v0194269, Lj1g3v1785840, Lj5g3v0670530, Lj5g3v0713350, Lj1g3v3944870, Lj4g3v2179180, Lj0g3v0172399, Lj0g3v0102089, Lj0g3v0205619, Lj5g3v0615920, Lj4g3v0654190, Lj0g3v0133159, Lj5g3v0875390, Lj4g3v3044990, Lj4g3v1315010, Lj4g3v1287370, Lj1g3v3765000, Lj1g3v3552710, Lj2g3v1022240,
Lj5g3v1354030, Lj0g3v0193739, Lj4g3v0631170, Lj0g3v0162489, Lj1g3v4226610, Lj0g3v0216319, Lj0g3v0045719, Lj5g3v1927310, Lj5g3v0465960, Lj0g3v0160929, Lj1g3v4419880, Lj1g3v2727090, Lj0g3v0050019, Lj0g3v0065799, Lj1g3v3445310, Lj6g3v0227430, Lj5g3v1014870, Lj2g3v0677970, Lj0g3v0164109, Lj1g3v2581110, Lj0g3v0284619, Lj1g3v4275520, Lj0g3v0072649, Lj4g3v1881290, Lj5g3v0615470,
Lj1g3v4763810, Lj5g3v0466020, Lj1g3v4528540, Lj0g3v0090149, Lj4g3v0462570, Lj5g3v0670010, Lj0g3v0166329, Lj1g3v2809410, Lj4g3v1107580, Lj1g3v3232380, Lj0g3v0235939, Lj0g3v0228099, Lj0g3v0268349, Lj3g3v1760420, Lj6g3v1693920, Lj1g3v0411310, Lj0g3v0273619, Lj0g3v0256729, Lj0g3v0286819, Lj0g3v0273189, Lj4g3v0654240, Lj0g3v0278989, Lj5g3v2241430, Lj0g3v0191999, Lj1g3v1079750,
Lj0g3v0205099, Lj0g3v0057599, Lj3g3v3639570, Lj3g3v1113610, Lj5g3v1973380, Lj0g3v0191069, Lj5g3v2045380, Lj2g3v1438440, Lj4g3v1335240, Lj1g3v1481780, Lj4g3v0336400, Lj4g3v0473870, Lj0g3v0275019, Lj5g3v0817380, Lj0g3v0234819, Lj3g3v0618220, Lj2g3v0856500, Lj0g3v0043729, Lj4g3v1893240, Lj4g3v1596990, Lj4g3v2282940, Lj1g3v3441330, Lj0g3v0186419, Lj6g3v0927060, Lj0g3v0111169,
Lj5g3v1913740, Lj0g3v0145339, Lj1g3v1650170, Lj3g3v0824700, Lj0g3v0039579, Lj4g3v2951130, Lj3g3v1487010, Lj4g3v1316320, Lj6g3v0217060, Lj0g3v0049469, Lj1g3v4728900, Lj2g3v0634980, Lj0g3v0032279, Lj0g3v0154689, Lj4g3v2528120, Lj1g3v4069370, Lj0g3v0038229, Lj0g3v0010969, Lj5g3v1050300, Lj1g3v4103620, Lj3g3v0488420, Lj3g3v0950770, Lj0g3v0095129, Lj0g3v0064299, Lj1g3v0052070,
Lj2g3v0661610, Lj4g3v1535000, Lj1g3v1092680, Lj3g3v0755370, Lj4g3v1970870, Lj1g3v3690360, Lj4g3v0684190, Lj4g3v0119590, Lj1g3v2095790, Lj1g3v3716250, Lj0g3v0091149, Lj0g3v0218669, Lj6g3v1077990, Lj0g3v0274089, Lj5g3v0615100, Lj0g3v0269999, Lj1g3v3384780, Lj6g3v0802130, Lj1g3v0293690, Lj6g3v0777250, Lj3g3v2341060, Lj6g3v0727740, Lj6g3v1104990, Lj1g3v1527400, Lj4g3v1597120,
Lj0g3v0140209, Lj3g3v2518950, Lj1g3v2035070, Lj4g3v0484390, Lj1g3v4483380, Lj0g3v0134629, Lj1g3v5060460, Lj2g3v1156690, Lj1g3v2611390, Lj3g3v2577060, Lj4g3v2081440, Lj1g3v4753410, Lj2g3v1828380, Lj4g3v1440710, Lj0g3v0137979, Lj0g3v0082679, Lj0g3v0097019, Lj0g3v0174639, Lj0g3v0020959, Lj1g3v0052420, Lj0g3v0076079, Lj6g3v1742790, Lj5g3v1003160, Lj0g3v0023099, Lj2g3v1985210,
Lj3g3v0370380, Lj1g3v1386890, Lj1g3v4647650, Lj3g3v1440200, Lj1g3v2584580, Lj5g3v0963060, Lj2g3v0635230, Lj6g3v0927620, Lj0g3v0238369, Lj1g3v4667920, Lj2g3v1778690, Lj1g3v0415050, Lj3g3v0537360, Lj0g3v0232609, Lj4g3v0281050, Lj5g3v1696730, Lj6g3v2041890, Lj0g3v0277039, Lj3g3v0669130, Lj0g3v0162669, Lj1g3v2036670, Lj2g3v0025890, Lj0g3v0170039, Lj1g3v4528730, Lj1g3v3384660,
Lj6g3v0896510, Lj0g3v0073629, Lj5g3v2258330, Lj6g3v1318380, Lj1g3v5060420, Lj2g3v0866680, Lj0g3v0150949, Lj1g3v1955050, Lj5g3v2111910, Lj5g3v0085150, Lj0g3v0140379, Lj1g3v0592070, Lj3g3v2737580, Lj0g3v0274729, Lj0g3v0249429, Lj5g3v2179980, Lj0g3v0103749, Lj4g3v0365680, Lj0g3v0037329, Lj4g3v1091700, Lj4g3v0631080, Lj0g3v0093959, Lj2g3v1104010, Lj6g3v1946330, Lj0g3v0223199.2,
Lj0g3v0154749, Lj5g3v2060940, Lj3g3v2995690, Lj2g3v0533560, Lj0g3v0038269, Lj6g3v1382350, Lj3g3v1907670, Lj5g3v0308900, Lj3g3v2576450, Lj5g3v0670120, Lj0g3v0099369, Lj3g3v0323200, Lj6g3v0959400, Lj0g3v0003049, Lj0g3v0164059, Lj0g3v0043689, Lj6g3v1898140, Lj0g3v0280509, Lj0g3v0068919, Lj4g3v0149390, Lj2g3v1695250, Lj0g3v0141169, Lj2g3v1389530, Lj5g3v0614810, Lj0g3v0281169,
Lj2g3v3106150, Lj0g3v0284609, Lj0g3v0026869, Lj3g3v3362000, Lj0g3v0160469, Lj0g3v0026929, Lj1g3v1233770, Lj1g3v0884410, Lj0g3v0246109, Lj0g3v0205109, Lj6g3v1549230, Lj0g3v0279559, Lj3g3v0393860, Lj0g3v0064909, Lj2g3v1080730, Lj1g3v2597970, Lj1g3v4103690, Lj2g3v2414980, Lj5g3v0626960, Lj0g3v0020439, Lj6g3v1050190, Lj0g3v0089029, Lj3g3v1896440, Lj0g3v0075219, Lj0g3v0178679,
Lj4g3v1330580, Lj0g3v0033479, Lj0g3v0205639, Lj0g3v0193599, Lj0g3v0212299, Lj2g3v1468450, Lj1g3v3918010, Lj4g3v0450890, Lj2g3v1090800, Lj1g3v3557010, Lj3g3v2443200, Lj0g3v0021299, Lj5g3v0746820, Lj0g3v0173019, Lj1g3v4830440, Lj0g3v0067929, Lj0g3v0009469, Lj1g3v1786100, Lj3g3v1507350, Lj0g3v0019459, Lj3g3v3097570, Lj0g3v0257069, Lj1g3v1931430.3, Lj3g3v2247070, Lj0g3v0043289

Regulon: Lj1g3v2377980 targets
